Carbohydrate-active enzymes of one genome, by CAZy family (locus or protein name [GenBank protein]).
Glycoside Hydrolases (GH) in 23 proteins; GlycosylTransferases (GT) in 35 proteins; Carbohydrate Esterases (CE) in 2 proteins; Carbohydrate-Binding Modules (CBM) in 6 proteins

GH3
  BG544_03760 [QEB40567.1]
GH13
  BG544_09090 (MalS) [QEB41547.1]
GH19
  BG544_07080 [QEB41179.1]
  BG544_09430 [QEB41609.1]
  BG544_11375 [QEB41960.1]
GH23
  BG544_00675 [QEB40019.1]
  BG544_06285 [QEB41029.1]
  BG544_10530 [QEB41805.1]
GH24
  BG544_06720 [QEB41111.1]
GH29
  BG544_01125 [QEB42213.1]
GH32
  BG544_01845 [QEB40222.1]
GH33
  BG544_05530 [QEB40891.1]
GH58
  BG544_06920 [QEB41148.1]
  BG544_06660 [QEB41099.1]
  BG544_03690 [QEB40556.1]
GH77
  BG544_09105 [QEB41550.1]
  BG544_02950 [QEB40415.1]
GH102
  BG544_05075 [QEB40809.1]
GH103
  BG544_06245 [QEB41022.1]
GH108
  BG544_03550 [QEB40528.1]
GHnc
  BG544_11650 [QEB42005.1]
GT2
  BG544_05040 [QEB40803.1]
  BG544_08455 [QEB41429.1]
  BG544_11690 [QEB42012.1]
  BG544_08460 [QEB41430.1]
GT5
  BG544_04780 [QEB42243.1]
GT8
  BG544_01410 [QEB40144.1]
GT9
  BG544_05045 [QEB40804.1]
  BG544_10830 [QEB41856.1]
  BG544_08870 [QEB41505.1]
  BG544_04065 [QEB40626.1]
  BG544_10825 [QEB41855.1]
GT19
  BG544_12715 [QEB42177.1]
GT25
  BG544_08470 [QEB41432.1]
  BG544_03875 [QEB40590.1]
GT26
  BG544_11735 [QEB42013.1]
GT28
  BG544_10310 [QEB41768.1]
GT30
  BG544_08300 [QEB41398.1]
GT32
  BG544_01200 [QEB40109.1]
GT35
  BG544_09100 [QEB41549.1]
  BG544_04785 [QEB40758.1]
GT38
  BG544_12850 [QEB42197.1]
GT41
  BG544_11855 [QEB42035.1]
GT51
  BG544_07280 [QEB41213.1]
  BG544_08725 [QEB41478.1]
  BG544_09930 [QEB41699.1]
GT52
  BG544_08475 [QEB41433.1]
GT56
  BG544_11745 [QEB42015.1]
GT107+GT107
  BG544_12835 [QEB42194.1]
GT119
  BG544_12425 [QEB42134.1]
  BG544_10305 [QEB41767.1]
GT120
  BG544_11740 [QEB42014.1]
GT121
  BG544_01925 (fragment) [QEB40236.1]
GT129
  BG544_08465 [QEB41431.1]
GTnc
  BG544_01900 (fragment) [QEB40233.1]
  BG544_04060 [QEB40625.1]
CE9
  BG544_02185 [QEB40288.1]
CE11
  BG544_10340 [QEB41774.1]
CBM48+GH13
  BG544_04770 [QEB40756.1]
  BG544_04765 [QEB40755.1]
CBM50
  BG544_08280 [QEB41394.1]
  BG544_10560 [QEB41808.1]
  BG544_10930 [QEB41876.1]
  BG544_10940 [QEB41878.1]

This is Mannheimia haemolytica 1567.